A KEGG organism pathway
Organism: Klebsiella michiganensis E718 (Prokaryotes > Bacteria > Enterobacteria > Klebsiella)
Genes are placed on KEGG's reference pathway by orthology. The organism may not use every step.

[Reactions]
- sn-Glycerol 3-phosphate => 1-Acyl-sn-glycerol 3-phosphate. sn-Glycerol 3-phosphate + Acyl-CoA <=> 1-Acyl-sn-glycerol 3-phosphate + CoA (R00851, EC 2.3.1.15). Catalysed by glycerol-3-phosphate O-acyltransferase: A225_0315.
- 1-Acyl-sn-glycerol 3-phosphate => Phosphatidate. Phosphatidate + CoA <=> 1-Acyl-sn-glycerol 3-phosphate + Acyl-CoA (R02241, EC 2.3.1.51). Catalysed by 1-acyl-sn-glycerol-3-phosphate acyltransferase: A225_5033.
- Glycerol => sn-Glycerol 3-phosphate. ATP + Glycerol <=> ADP + sn-Glycerol 3-phosphate (R00847, EC 2.7.1.30). Catalysed by glycerol kinase: A225_1592, A225_5685.
- Acyl phosphate + sn-Glycerol 3-phosphate => 1-Acyl-sn-glycerol 3-phosphate. Acyl phosphate + sn-Glycerol 3-phosphate <=> 1-Acyl-sn-glycerol 3-phosphate + Orthophosphate (R12241, EC 2.3.1.275). Catalysed by acyl phosphate:glycerol-3-phosphate acyltransferase: A225_5065.
- 1,2-Diacyl-sn-glycerol => Phosphatidate. ATP + 1,2-Diacyl-sn-glycerol <=> ADP + Phosphatidate (R02240, EC 2.7.1.107). Catalysed by diacylglycerol kinase (ATP): A225_0316.
- Digalactosyl-diacylglycerol => 1,2-Diacyl-3-beta-D-galactosyl-sn-glycerol. Digalactosyl-diacylglycerol + H2O <=> 1,2-Diacyl-3-beta-D-galactosyl-sn-glycerol + D-Galactose (R04470, EC 3.2.1.22). Catalysed by alpha-galactosidase: A225_2132; alpha-galactosidase: A225_0045.
- Glycerol <=> Glycerone. Glycerol + NAD+ <=> Glycerone + NADH + H+ (R01034, EC 1.1.1.6). Catalysed by glycerol dehydrogenase: A225_0106, A225_5085.
- Glycerone => Glycerone phosphate. ATP + Glycerone <=> ADP + Glycerone phosphate (R01011, EC 2.7.1.29). Catalysed by glycerone kinase: A225_5089.
- Glycerone => Glycerone phosphate. Phosphoenolpyruvate + Glycerone <=> Pyruvate + Glycerone phosphate (R01012, EC 2.7.1.121). Catalysed by phosphoenolpyruvate---glycerone phosphotransferase subunit DhaK: A225_5086; phosphoenolpyruvate---glycerone phosphotransferase subunit DhaL: A225_5087; phosphoenolpyruvate---glycerone phosphotransferase subunit DhaM: A225_5088.
- D-Glycerate => 2-Phospho-D-glycerate. D-Glycerate + ATP <=> 2-Phospho-D-glycerate + ADP (R08572, EC 2.7.1.165). Catalysed by glycerate 2-kinase: A225_4696, A225_4878, A225_5141.
- Glycerol <=> D-Glyceraldehyde. Glycerol + NADP+ <=> D-Glyceraldehyde + NADPH + H+ (R01041, EC 1.1.1.2). Catalysed by alcohol dehydrogenase (NADP+): A225_5712.
- Acyl-[acyl-carrier protein] => Acyl phosphate. Acyl-[acyl-carrier protein] + Orthophosphate <=> Acyl phosphate + Acyl-carrier protein (R12240, EC 2.3.1.274). Catalysed by phosphate acyltransferase: A225_2308.

[Compounds on the reference map, across all species]
UDP-glucose; Acyl-CoA; sn-Glycerol 3-phosphate; D-Glucose 1-phosphate; Glycerone phosphate; Glycerol; Fatty acid; Acyl-[acyl-carrier protein]; Glycerone; 3-Phospho-D-glycerate; D-Glycerate; Phosphatidate; Triacylglycerol; D-Glyceraldehyde; 2-Phospho-D-glycerate; 1,2-Diacyl-sn-glycerol; 1-Acyl-sn-glycerol 3-phosphate; 3-Hydroxypropanal; 1-Acylglycerol; Acyl phosphate; Propane-1,3-diol; 1,2-Diacyl-3-beta-D-galactosyl-sn-glycerol; 3-D-Glucosyl-1,2-diacylglycerol; 2-Acyl-3-O-(beta-D-galactosyl)-sn-glycerol; 1,2-Diacyl-3-[3-(alpha-D-N-acetylneuraminyl)-beta-D-galactosyl]-sn-glycerol; 3-beta-D-Galactosyl-sn-glycerol; Digalactosyl-diacylglycerol; Acyl1-monogalactosyl-diacylglycerol; Diglucosyldiacylglycerol; Glycerophosphoglycoglycerolipid; Lipoteichoic acid; 1,2-Diacyl-3-alpha-D-glucosyl-sn-glycerol; alpha-Kojibiosyldiacylglycerol; UDP-6-sulfoquinovose; Sulfoquinovosyldiacylglycerol; Glycerophosphoglycoglycerolipid; Lipoteichoic acid; 1,2-Diacyl-3-O-[beta-D-galactosyl-(1->6)-beta-D-galactosyl]-sn-glycerol

Name of this pathway: Glycerolipid metabolism - Klebsiella michiganensis E718
KEGG pathway koe00561
Class: Metabolism > Lipid metabolism

[Related pathways]
- Glycolysis / Gluconeogenesis; Fatty acid degradation; Glycerophospholipid metabolism
